Entner-Doudoroff pathway in Thermoclostridium stercorarium sub stercorarium DSM 8532

Genome GCF_000331995.1 (Clostridia); 1 of 1 orthologous groups present.

- Eda, 2-keto-3-deoxy-6-phosphogluconate aldolase (COG0800; EC 4.1.2.14): CST_RS03815 (WP_015358512.1, 214 aa)
